# 676736794 targets

Organism: Sisymbrium irio
Source: PlantRegMap
Method: promoter scan with the factor's binding motif, no further support

Genes with the motif in their promoter (469):
676695190, 676695318, 676695358, 676696340, 676696662, 676697342, 676697412, 676697414, 676697492, 676697530, 676697534, 676698166, 676698312, 676698318, 676698612, 676698888, 676698892, 676698996, 676699042, 676699162, 676699272, 676699404, 676699618, 676699628, 676700072,
676700200, 676700478, 676700948, 676701012, 676701364, 676701670, 676701736, 676701834, 676702062, 676702364, 676702416, 676702442, 676702540, 676703028, 676703218, 676703910, 676704034, 676704310, 676704384, 676704666, 676704670, 676704830, 676704856, 676704858, 676704880,
676705002, 676705104, 676705108, 676705172, 676705438, 676705610, 676705628, 676705962, 676706048, 676706156, 676706420, 676706452, 676707040, 676707340, 676707436, 676707498, 676707700, 676708088, 676708172, 676708564, 676709326, 676709432, 676709458, 676709536, 676709750,
676709764, 676710202, 676710342, 676710416, 676710520, 676711556, 676711666, 676711684, 676711742, 676711954, 676712422, 676712518, 676712524, 676712632, 676712858, 676713010, 676713026, 676713232, 676713372, 676713390, 676714722, 676714738, 676715032, 676715054, 676715472,
676715570, 676716030, 676716194, 676716224, 676716626, 676716702, 676717132, 676717136, 676717428, 676717660, 676717994, 676718174, 676718180, 676718394, 676718468, 676718524, 676718654, 676718684, 676719112, 676719368, 676719542, 676719636, 676719648, 676719754, 676719918,
676720004, 676720294, 676720456, 676720480, 676720508, 676720656, 676720978, 676721044, 676721492, 676721978, 676722160, 676722426, 676722588, 676722670, 676722840, 676722844, 676723604, 676723628, 676723650, 676724086, 676724358, 676724544, 676724550, 676724620, 676724772,
676725342, 676725744, 676725944, 676726262, 676726324, 676726372, 676726392, 676726774, 676727310, 676727650, 676728514, 676728894, 676728908, 676729104, 676729218, 676730166, 676730178, 676730228, 676730242, 676730318, 676730358, 676730388, 676730448, 676730616, 676730774,
676730802, 676731018, 676731028, 676731044, 676731328, 676731464, 676731532, 676731548, 676731550, 676732108, 676732124, 676732336, 676732450, 676732534, 676732842, 676733144, 676733170, 676733408, 676733412, 676734702, 676734860, 676735026, 676735250, 676735356, 676735962,
676735980, 676736202, 676736370, 676736482, 676736978, 676737208, 676737828, 676738038, 676738196, 676738198, 676738260, 676738302, 676738304, 676738650, 676739408, 676741222, 676741358, 676741408, 676741512, 676741610, 676741942, 676742194, 676742230, 676742418, 676742480,
676742824, 676743010, 676743082, 676743524, 676743700, 676743726, 676744174, 676744216, 676744224, 676745112, 676745280, 676745352, 676745602, 676745888, 676746378, 676746858, 676747282, 676747622, 676747740, 676747872, 676747896, 676748046, 676748176, 676748522, 676748526,
676748658, 676748742, 676749032, 676749188, 676749226, 676749318, 676749422, 676749970, 676749978, 676749982, 676750254, 676750356, 676750538, 676750810, 676750970, 676751164, 676751646, 676751692, 676751874, 676751886, 676751888, 676752140, 676752506, 676752508, 676752520,
676752572, 676753018, 676753020, 676753412, 676753462, 676753522, 676753564, 676753684, 676753732, 676753812, 676753818, 676753822, 676753870, 676753890, 676753902, 676753906, 676754090, 676755396, 676755418, 676755512, 676756166, 676757006, 676757192, 676757230, 676757568,
676758040, 676758370, 676758546, 676759150, 676759174, 676759176, 676759202, 676759266, 676759578, 676759630, 676759704, 676760094, 676760100, 676760152, 676760238, 676760274, 676760724, 676760946, 676761350, 676762238, 676762422, 676763404, 676763504, 676763608, 676764042,
676764462, 676764588, 676764942, 676764972, 676765298, 676765482, 676765594, 676765930, 676767114, 676767494, 676767766, 676767828, 676767834, 676768072, 676768392, 676768394, 676768544, 676768610, 676768630, 676768762, 676768770, 676769070, 676769308, 676769444, 676769670,
676769704, 676769948, 676770112, 676770274, 676770370, 676770582, 676770760, 676770784, 676771114, 676771462, 676771542, 676771684, 676771866, 676771940, 676772006, 676772008, 676772398, 676772410, 676772968, 676773482, 676774040, 676774212, 676774236, 676774276, 676774694,
676774742, 676774864, 676774910, 676774942, 676775058, 676775844, 676776034, 676776190, 676776202, 676776216, 676776234, 676776236, 676776948, 676777158, 676777262, 676777298, 676777528, 676777810, 676778166, 676778172, 676778202, 676778462, 676778486, 676778702, 676779140,
676779648, 676780016, 676780518, 676780526, 676780812, 676780918, 676781134, 676781158, 676781376, 676781570, 676782182, 676782376, 676782550, 676782606, 676782950, 676783268, 676783342, 676783368, 676783490, 676783660, 676783712, 676783894, 676783896, 676784268, 676784326,
676784908, 676785272, 676786062, 676786188, 676786650, 676787148, 676787604, 676787608, 676787706, 676787820, 676787898, 676788246, 676788506, 676788694, 676788838, 676789240, 676789706, 676789880, 676790084, 676790262, 676790442, 676790474, 676790592, 676790746, 676790768,
676791708, 676791710, 676791960, 676791990, 676792162, 676792216, 676792258, 676792372, 676792382, 676792722, 676792786, 676792870, 676793400, 676793528, 676793764, 676793898, 676794666, 676794858, 676795040
